Thiamine biosynthesis in Haloarcula marismortui ATCC 43049

Genome GCF_000011085.1 (Euryarchaeota); 8 of 11 orthologous groups present.

- ThiC, 4-amino-2-methyl-5-hydroxymethylpyrimidine (HMP) synthase ThiC (COG0422; EC 4.1.99.17): RR_RS09255 (WP_011223485.1, 480 aa)
- ThiD, Hydroxymethylpyrimidine/phosphomethylpyrimidine kinase (COG0351; EC 2.7.1.49;EC 2.7.4.7): RR_RS14950 (WP_011224235.1, 461 aa)
- ThiS, Sulfur carrier protein ThiS (COG2104): RR_RS15470 (WP_004959591.1, 66 aa)
- ThiE, Thiamine monophosphate synthase (COG0352; EC 2.5.1.3): RR_RS13530 (WP_011224052.1, 211 aa)
- ThiI, Adenylyl- and sulfurtransferase ThiI (COG0301; EC 2.8.1.4): RR_RS09480 (WP_011223513.1, 395 aa)
- ThiH, 2-iminoacetate synthase ThiH (COG1060; EC 4.1.99.19): RR_RS18555 (WP_011224713.1, 450 aa), RR_RS18560 (WP_007189144.1, 368 aa)
- ThiL, Thiamine monophosphate kinase (COG0611; EC 2.7.4.16): RR_RS18110 (WP_011224655.1, 288 aa)
- ThiR, Thiamin biosynthesis enzyme, contains thiamin monophosphate synthase domain (COG1992): RR_RS11880 (WP_049938920.1, 307 aa), RR_RS11930 (WP_011223836.1, 298 aa), RR_RS14950 (WP_011224235.1, 461 aa)
Not found in this genome: ThiG (COG2022), ThiM (COG2145), ThiN (COG1564)
